One subsystem of AGORA2 Butyricimonas synergistica DSM 23225, a genome-scale metabolic model of Butyricimonas synergistica DSM 23225, version 2.01: 8 reactions and 13 genes.

reaction | equation | compartment | EC | gene rule | PMID
Acetoacetyl Coenzyme A:Acetate Coa-Transferase | Acetoacetate + ATP + CoA -> Acetoacetyl-CoA + AMP + Diphosphate | cytosol | 6.2.1.16 | unknown gene and (g.29568.CDS.3128 or g.29568.CDS.50 or g.29568.CDS.3795 or g.29568.CDS.1890 or g.29568.CDS.1921 or g.29568.CDS.1384) | -
Methylmalonyl-CoA mutase | Succinyl-CoA <-> (R)-methylmalonyl-CoA(5-) | cytosol | 5.4.99.2 | g.29568.CDS.2594 or g.29568.CDS.2039 | -
methylmalonyl-CoA epimerase | (R)-methylmalonyl-CoA(5-) <-> (S)-methylmalonyl-CoA(5-) | cytosol | 5.1.99.1 | g.29568.CDS.154 | -
S 2 Methyl 3 oxopropanoyl CoA pyruvate carboxyltransferase | (S)-methylmalonyl-CoA(5-) + Pyruvate <-> Oxaloacetate + Propanoyl-CoA | cytosol | - | g.29568.CDS.2195 | -
Malonyl CoA pyruvate carboxytransferase | Malonyl-CoA + Pyruvate <-> Acetyl-CoA + Oxaloacetate | cytosol | - | g.29568.CDS.2195 | -
Phosphate acetyltransferase | phosphate + Propanoyl-CoA -> CoA + Propanoyl phosphate | cytosol | 2.3.1.8 | g.29568.CDS.178 | -
Propionate kinase | ADP + Propanoyl phosphate <-> ATP + Propionate | cytosol | 2.7.2.1 | g.29568.CDS.419 | -
3-Oxopropanoate:NADP+ oxidoreductase (decarboxylating, CoA-acetylating) | CoA + 3-oxopropanoate + NADP+ <-> H+ + Malonyl-CoA + NADPH | cytosol | - | g.29568.CDS.3146 | -

Subsystem: Propanoate metabolism